Pathway: Carbon fixation pathways in prokaryotes - Kluyvera cryocrescens
KEGG pathway kcy00720
Organism: Kluyvera cryocrescens (Prokaryotes > Bacteria > Enterobacteria > Kluyvera)
Genes are placed on KEGG's reference pathway by orthology. The organism may not use every step.
Class: Metabolism > Energy metabolism

## Phosphate acetyltransferase-acetate kinase pathway, acetyl-CoA => acetate (module M00579, complete in this genome)
1. Acetyl-CoA <=> Acetyl phosphate. Acetyl-CoA + Orthophosphate <=> CoA + Acetyl phosphate (R00230, EC 2.3.1.8). Catalysed by phosphate acetyltransferase: pta (RIN60_07185); putative phosphotransacetylase: RIN60_14325.
2. Acetyl phosphate <=> Acetate. ATP + Acetate <=> ADP + Acetyl phosphate (R00315, EC 2.7.2.1). Catalysed by acetate kinase: ackA (RIN60_07190).

## Reductive citrate cycle (Arnon-Buchanan cycle) (module M00173, partly present)
1. Acetyl-CoA => Pyruvate. 2 Reduced ferredoxin + Acetyl-CoA + CO2 + 2 H+ <=> 2 Oxidized ferredoxin + Pyruvate + CoA (R01196, EC 1.2.7.1). Catalysed by pyruvate-ferredoxin/flavodoxin oxidoreductase: nifJ (RIN60_12600). Alternatively: Pyruvate + CoA + Oxidized flavodoxin <=> Acetyl-CoA + CO2 + Reduced flavodoxin (R10866, EC 1.2.8.1). Catalysed by pyruvate-ferredoxin/flavodoxin oxidoreductase: nifJ.
2. Pyruvate => Phosphoenolpyruvate. ATP + Pyruvate + H2O <=> AMP + Phosphoenolpyruvate + Orthophosphate (R00199, EC 2.7.9.2). Catalysed by pyruvate, water dikinase: ppsA (RIN60_10260).
3. Phosphoenolpyruvate => Oxaloacetate. Orthophosphate + Oxaloacetate <=> H2O + Phosphoenolpyruvate + CO2 (R00345, EC 4.1.1.31). Catalysed by phosphoenolpyruvate carboxylase: ppc (RIN60_22115).
4. Oxaloacetate => (S)-Malate. (S)-Malate + NAD+ <=> Oxaloacetate + NADH + H+ (R00342, EC 1.1.1.37). Catalysed by malate dehydrogenase: mdh (RIN60_02475).
5. (S)-Malate <=> Fumarate. (S)-Malate <=> Fumarate + H2O (R01082, EC 4.2.1.2). Catalysed by fumarate hydratase D: fumD (RIN60_10375); fumarate hydratase, class I: fumA (RIN60_08545), fumA (RIN60_12155); fumarate hydratase, class II: fumC (RIN60_12150).
6. Fumarate <=> Succinate. Quinone + Succinate <=> Hydroquinone + Fumarate (R02164, EC 1.3.5.1). Catalysed by succinate dehydrogenase flavoprotein subunit: sdhA (RIN60_16315); succinate dehydrogenase iron-sulfur subunit: sdhB (RIN60_16310); succinate dehydrogenase cytochrome b subunit: sdhC (RIN60_16325); succinate dehydrogenase membrane anchor subunit: sdhD (RIN60_16320); succinate dehydrogenase flavoprotein subunit: frdA (RIN60_20520); succinate dehydrogenase iron-sulfur subunit: RIN60_20525; succinate dehydrogenase subunit C: frdC (RIN60_20530); succinate dehydrogenase subunit D: frdD (RIN60_20535). Alternatively: Succinate + NAD+ <=> Fumarate + NADH + H+ (R00402, EC 1.3.1.6). Catalysed by fumarate reductase (NADH): RIN60_08555.
7. Succinate => Succinyl-CoA. ATP + Succinate + CoA <=> ADP + Orthophosphate + Succinyl-CoA (R00405, EC 6.2.1.5). Catalysed by succinyl-CoA synthetase alpha subunit: sucD (RIN60_16290); succinyl-CoA synthetase beta subunit: sucC (RIN60_16295).
8. Succinyl-CoA => 2-Oxoglutarate. Reaction R01197. No gene is listed for this step.
9. 2-Oxoglutarate => Isocitrate. Isocitrate + NADP+ <=> 2-Oxoglutarate + CO2 + NADPH + H+ (R00267, EC 1.1.1.42). Catalysed by isocitrate dehydrogenase: icd (RIN60_13475).
10. Isocitrate => cis-Aconitate. Isocitrate <=> cis-Aconitate + H2O (R01900, EC 4.2.1.3). Catalysed by aconitate hydratase 2 / 2-methylisocitrate dehydratase: acnB (RIN60_18815); aconitate hydratase A / 2-methylisocitrate dehydratase: acnA (RIN60_12895).
11. cis-Aconitate => Citrate. Citrate <=> cis-Aconitate + H2O (R01325, EC 4.2.1.3). Catalysed by aconitate hydratase 2 / 2-methylisocitrate dehydratase: acnB; aconitate hydratase A / 2-methylisocitrate dehydratase: acnA.
12. Citrate => (3S)-Citryl-CoA. Reaction R01322. No gene is listed for this step.
13. (3S)-Citryl-CoA => Oxaloacetate + Acetyl-CoA. Reaction R00354. No gene is listed for this step.

## Further reactions
* Acetyl-CoA => Malonyl-CoA. ATP + Acetyl-CoA + HCO3- <=> ADP + Orthophosphate + Malonyl-CoA (R00742, EC 6.4.1.2). Catalysed by acetyl-CoA carboxylase, biotin carboxylase subunit: accC (RIN60_02360); acetyl-CoA carboxylase carboxyl transferase subunit alpha: accA (RIN60_18500); acetyl-CoA carboxylase carboxyl transferase subunit beta: accD (RIN60_07090); acetyl-CoA carboxylase biotin carboxyl carrier protein: accB (RIN60_02365).
* Acetoacetyl-CoA => Acetyl-CoA. 2 Acetyl-CoA <=> CoA + Acetoacetyl-CoA (R00238, EC 2.3.1.9). Catalysed by acetyl-CoA C-acetyltransferase: RIN60_04250.
* CO2 => Formate. CO2 + Hydrogen <=> Formate (R12754, EC 1.17.98.5). Catalysed by formate dehydrogenase (hydrogenase) / hydrogen-dependent carbon dioxide reductase: fdhF (RIN60_05080), fdhF (RIN60_20950).
* 10-Formyltetrahydrofolate => 5,10-Methenyltetrahydrofolate. 5,10-Methenyltetrahydrofolate + H2O <=> 10-Formyltetrahydrofolate + H+ (R01655, EC 3.5.4.9). Catalysed by methylenetetrahydrofolate dehydrogenase (NADP+) / methenyltetrahydrofolate cyclohydrolase: folD (RIN60_17045).
* 5,10-Methenyltetrahydrofolate => 5,10-Methylenetetrahydrofolate. 5,10-Methylenetetrahydrofolate + NADP+ <=> 5,10-Methenyltetrahydrofolate + NADPH (R01220, EC 1.5.1.5). Catalysed by methylenetetrahydrofolate dehydrogenase (NADP+) / methenyltetrahydrofolate cyclohydrolase: folD.
* 5,10-Methylenetetrahydrofolate => 5-Methyltetrahydrofolate. 5-Methyltetrahydrofolate + NAD+ <=> 5,10-Methylenetetrahydrofolate + NADH + H+ (R07168, EC 1.5.1.54). Catalysed by methylenetetrahydrofolate reductase (NADH): metF (RIN60_22165).
* Acetate => Acetyl-CoA. ATP + Acetate + CoA <=> AMP + Diphosphate + Acetyl-CoA (R00235, EC 6.2.1.1). Catalysed by acetyl-CoA synthetase: acs (RIN60_20965).

## Modules complete in this genome
* Phosphate acetyltransferase-acetate kinase pathway, acetyl-CoA => acetate (M00579)
